Saccharolobus solfataricus S441
===============================

Carbohydrate-active enzymes of this genome, by CAZy family (locus or protein name [GenBank protein]).
Taxonomy ID: 2287
Lineage: cellular organisms; Archaea; Thermoproteati; Thermoproteota; Thermoprotei; Sulfolobales; Sulfolobaceae; Saccharolobus
Glycoside Hydrolases (GH) in 31 proteins; GlycosylTransferases (GT) in 45 proteins; Carbohydrate Esterases (CE) in 2 proteins; Carbohydrate-Binding Modules (CBM) in 2 proteins

GH1
  AB1303_08265 (BgaS) [XDF43359.1]
  AB1303_08265 (BgaS) [XDF43359.2]
GH2
  AB1303_15690 [XPI87265.1]
GH3
  AB1303_15675 [XPI87262.1]
GH5
  AB1303_08180 [XDF43347.1]
  AB1303_08180 [XDF43347.2]
GH12
  AB1303_03355 [XDF45078.1]
  AB1303_01195 [XDF44752.1]
GH13
  AB1303_03630 [XDF45125.1]
GH15
  AB1303_14575 [XDF44443.1]
  AB1303_06885 (Treh1) [XDF45686.1]
GH29
  AB1303_08300 [XPI87281.1]
GH31
  AB1303_08275 (XylS) [XDF43360.1]
  AB1303_15760 (MalA) [XPI87277.1]
  AB1303_08275 [XDF43360.2]
GH36
  AB1303_08625 [XDF43421.1]
GH38
  AB1303_08175 [XDF43346.1]
  AB1303_08175 [XDF43346.2]
GH57
  AB1303_00225 [XDF44604.1]
  AB1303_14555 [XDF44441.1]
GH78
  AB1303_15615 [XPI87254.1]
GH116
  AB1303_06560 [XDF45626.1]
  AB1303_03350 [XDF45077.1]
  AB1303_15710 [XPI87269.1]
GH122
  AB1303_15705 (fragment) [XPI87268.1]
  AB1303_15695 (fragment) [XPI87266.1]
  AB1303_15700 (fragment) [XPI87267.1]
GH133
  AB1303_14580 [XDF44444.1]
GH170
  AB1303_01595 [XDF44816.1]
GT2
  AB1303_13750 [XDF44295.1]
  AB1303_09195 [XDF43523.1]
  AB1303_03380 [XDF45083.1]
  AB1303_05110 [XDF45380.1]
  AB1303_13790 (fragment) [XDF44303.1]
  AB1303_13795 [XDF44304.1]
  AB1303_08155 [XDF43342.1]
  AB1303_13755 [XDF44296.1]
  AB1303_09145 [XDF43513.1]
  AB1303_01180 [XDF44749.1]
  AB1303_09740 [XDF45847.1]
  AB1303_01460 [XDF44794.1]
  AB1303_13735 [XDF44294.1]
  AB1303_08155 [XDF43342.2]
GT4
  AB1303_11340 [XDF43884.1]
  AB1303_13515 [XDF44262.1]
  AB1303_00395 [XDF44630.1]
  AB1303_00420 [XDF44635.1]
  AB1303_00405 [XDF44632.1]
  AB1303_08085 [XDF43329.1]
  AB1303_13800 [XDF44305.1]
  AB1303_13780 [XDF44301.1]
  AB1303_13815 [XDF44307.1]
  AB1303_07070 [XDF45720.1]
  AB1303_06225 [XDF45567.1]
  AB1303_12890 [XDF44155.1]
  AB1303_13775 [XDF44300.1]
  AB1303_00385 [XDF44628.1]
  AB1303_13765 (fragment) [XDF44298.1]
  AB1303_13770 [XDF44299.1]
  AB1303_06960 [XDF45698.1]
  AB1303_02120 (fragment) [XDF44899.1]
  AB1303_00410 [XDF44633.1]
  AB1303_07605 [XDF43252.1]
  AB1303_02240 [XDF44916.1]
  AB1303_00400 [XDF44631.1]
  AB1303_00355 [XDF44623.1]
  AB1303_08085 [XDF43329.2]
GT5
  AB1303_14550 [XDF44440.1]
GT21
  AB1303_04255 [XDF45230.1]
GT35
  AB1303_05865 [XDF45507.1]
GT66
  AB1303_14995 [XDF44508.1]
GT115
  AB1303_05585 [XDF45459.1]
GTnc
  AB1303_12885 [XDF44154.1]
  AB1303_09080 [XDF43501.1]
CE9
  AB1303_06555 (NagA) [XDF45625.1]
CE14
  AB1303_07600 [XDF43251.1]
CBM48+GH13
  AB1303_03620 (TreZ) [XDF45123.1]
  AB1303_03625 (GlgX) [XDF45124.1]